# Nucleotide metabolism > pyrimidines > catabolism > pseudouridine catabolic pathway > pseudouridine monophosphate glycosylase (PUMY)

Organism: Triticum turgidum
Source: MapMan bin assignment (PLAZA 5.0)

Genes assigned to this bin (2):
- TRITD4Av1G002160
- TRITD4Bv1G173030

Identifier: 6.2.4.7.2
Parent bin: Nucleotide metabolism > pyrimidines > catabolism > pseudouridine catabolic pathway
